Organism: Desulfallas thermosapovorans DSM 6562. Proteins placed by automatic annotation (unreviewed entries).

Sub-pathway: XMP from xanthine
Step 1 of 1: xanthine phosphoribosyltransferase (EC 2.4.2.22). Genes: xpt (LX24_01996, A0A5S4ZQU8)
  XMP + diphosphate = xanthine + 5-phospho-alpha-D-ribose 1-diphosphate [RHEA:10800]

Pathway: XMP biosynthesis via salvage pathway (purine metabolism) in Desulfallas thermosapovorans DSM 6562.
